7-cyano-7-deazaguanine biosynthesis in Nitrosovibrio tenuis

Class: Purine metabolism. Proteins placed by automatic annotation (unreviewed entries).

Member: 6-carboxytetrahydropterin synthase (EC 4.1.2.50). Genes: SAMN05216387_1108 (A0A1H7PTD3)
  7,8-dihydroneopterin 3'-triphosphate + H2O = 6-carboxy-5,6,7,8-tetrahydropterin + triphosphate + acetaldehyde + 2 H(+) [RHEA:27966]
Member: 7-carboxy-7-deazaguanine synthase (EC 4.3.99.3). Genes: queE (SAMN05216387_10452, A0A1H7LFU4)
  6-carboxy-5,6,7,8-tetrahydropterin + H(+) = 7-carboxy-7-carbaguanine + NH4(+) [RHEA:27974]
Member: 7-cyano-7-deazaguanine synthase (EC 6.3.4.20). Genes: queC (SAMN05216387_10451, A0A1H7LG76)
  7-carboxy-7-carbaguanine + NH4(+) + 2 ATP = 7-cyano-7-carbaguanine + 2 AMP + 2 diphosphate + 2 H(+) [RHEA:27982]
